One subsystem of 16bestgem Saccharina japonica, a genome-scale metabolic model of Saccharina japonica: 4 reactions and 6 genes.

reaction | equation | compartment | EC | gene rule | PMID
RXN-12753 | NADH + H2O → (S)-NADHX | cytosol | - | - | -
(6S)-beta-6-Hydroxy-1,4,5,6-tetrahydronicotinamide-adenine- | ATP + (S)-NADHX → H+ + phosphate + NADH + ADP | cytosol | - | SJ04267 | -
RXN-12754 | NADH + H2O → (R)-NADHX | cytosol | - | - | -
(6R)-6beta-hydroxy-1,4,5,6-tetrahydronicotinamide-adenine-dinucleotide 6-epimerase | (R)-NADHX → (S)-NADHX | cytosol | - | (SJ18666 and SJ18665) or (SJ07112) or (SJ18666) or (SJ08123 and SJ03655) | -

Subsystem: NADH repair